Nitrate reduction (assimilation) in Aquipseudomonas guryensis

Class: Nitrogen metabolism. Proteins placed by automatic annotation (unreviewed entries).

Other members. Genes: nirB (H3H45_17810, A0A7W4DEG4)
